# One carbon pool by folate - Oenococcus sp. UCMA 16435
KEGG pathway oen00670
Organism: Oenococcus sp. UCMA 16435 (Prokaryotes > Bacteria > Bacilli > Oenococcus)
Projected from a reference pathway through KEGG orthologs, so not all of it need apply to this organism.
Class: Metabolism > Metabolism of cofactors and vitamins

[C1-unit interconversion, prokaryotes (module M00140, complete in this genome)]
1. Tetrahydrofolate <=> 5,10-Methylenetetrahydrofolate. 5,10-Methylenetetrahydrofolate + Glycine + H2O <=> Tetrahydrofolate + L-Serine (R00945, EC 2.1.2.1). Catalysed by glycine hydroxymethyltransferase: DSM07_02060.
2. 5,10-Methylenetetrahydrofolate <=> 5,10-Methenyltetrahydrofolate. 5,10-Methylenetetrahydrofolate + NADP+ <=> 5,10-Methenyltetrahydrofolate + NADPH (R01220, EC 1.5.1.5). Catalysed by methylenetetrahydrofolate dehydrogenase (NADP+) / methenyltetrahydrofolate cyclohydrolase: DSM07_01175.
3. 5,10-Methenyltetrahydrofolate <=> 10-Formyltetrahydrofolate. 5,10-Methenyltetrahydrofolate + H2O <=> 10-Formyltetrahydrofolate + H+ (R01655, EC 3.5.4.9). Catalysed by methylenetetrahydrofolate dehydrogenase (NADP+) / methenyltetrahydrofolate cyclohydrolase: DSM07_01175.
4. 10-Formyltetrahydrofolate <=> Tetrahydrofolate. Tetrahydrofolate + Formate + ATP <=> ADP + Orthophosphate + 10-Formyltetrahydrofolate (R00943, EC 6.3.4.3). Catalysed by formate--tetrahydrofolate ligase: DSM07_02105.

[Further reactions]
  L-Methionine => S-Adenosyl-L-methionine. Orthophosphate + Diphosphate + S-Adenosyl-L-methionine <=> ATP + L-Methionine + H2O (R00177, EC 2.5.1.6). Catalysed by S-adenosylmethionine synthetase: DSM07_01790.
  5,10-Methylenetetrahydrofolate <=> Dihydrofolate. dUMP + 5,10-Methylenetetrahydrofolate <=> Dihydrofolate + dTMP (R02101, EC 2.1.1.45). Catalysed by thymidylate synthase: DSM07_02040.
  Dihydrofolate <=> Tetrahydrofolate. Tetrahydrofolate + NAD+ <=> Dihydrofolate + NADH + H+ (R00936, EC 1.5.1.3). Catalysed by dihydrofolate reductase: DSM07_00840.
  Dihydrofolate <=> Tetrahydrofolate. Tetrahydrofolate + NADP+ <=> Dihydrofolate + NADPH + H+ (R00939, EC 1.5.1.3). Catalysed by dihydrofolate reductase: DSM07_00840.
  Folinic acid => 5,10-Methenyltetrahydrofolate. ATP + Folinic acid + H+ <=> ADP + Orthophosphate + 5,10-Methenyltetrahydrofolate (R02301, EC 6.3.3.2). Catalysed by 5-formyltetrahydrofolate cyclo-ligase: DSM07_02055.
  5,10-Methenyltetrahydrofolate => Tetrahydrofolate. 5'-Phosphoribosylglycinamide + 5,10-Methenyltetrahydrofolate + H2O <=> 5'-Phosphoribosyl-N-formylglycinamide + Tetrahydrofolate (R04326, EC 2.1.2.2). Catalysed by phosphoribosylglycinamide formyltransferase 1: purN (DSM07_10155).
  10-Formyltetrahydrofolate <=> Tetrahydrofolate. 10-Formyltetrahydrofolate + 5'-Phosphoribosylglycinamide <=> Tetrahydrofolate + 5'-Phosphoribosyl-N-formylglycinamide (R04325, EC 2.1.2.2). Catalysed by phosphoribosylglycinamide formyltransferase 1: purN.
  10-Formyltetrahydrofolate <=> Tetrahydrofolate. 10-Formyltetrahydrofolate + 1-(5'-Phosphoribosyl)-5-amino-4-imidazolecarboxamide <=> Tetrahydrofolate + 1-(5'-Phosphoribosyl)-5-formamido-4-imidazolecarboxamide (R04560, EC 2.1.2.3). Catalysed by phosphoribosylaminoimidazolecarboxamide formyltransferase / IMP cyclohydrolase: purH (DSM07_10160).
  Folate => Tetrahydrofolate. Tetrahydrofolate + 2 NAD+ <=> Folate + 2 NADH + 2 H+ (R00937, EC 1.5.1.3). Catalysed by dihydrofolate reductase: DSM07_00840.
  Folate => Tetrahydrofolate. Tetrahydrofolate + 2 NADP+ <=> Folate + 2 NADPH + 2 H+ (R00940, EC 1.5.1.3). Catalysed by dihydrofolate reductase: DSM07_00840.
  Folate <=> Dihydrofolate. Dihydrofolate + NAD+ <=> Folate + NADH + H+ (R02235, EC 1.5.1.3). Catalysed by dihydrofolate reductase: DSM07_00840.
  Folate <=> Dihydrofolate. Dihydrofolate + NADP+ <=> Folate + NADPH + H+ (R02236, EC 1.5.1.3). Catalysed by dihydrofolate reductase: DSM07_00840.

[Other genes on the map]
  lpdA (DSM07_07165): dihydrolipoyl dehydrogenase [K00382; EC 1.8.1.4]

[Modules complete in this genome]
  C1-unit interconversion, prokaryotes (M00140)
